Organism: Tripterygium wilfordii
Source: MapMan bin assignment (PLAZA 5.0)

Genes assigned to this bin (2):
- TWI34G1428
- TWI63G0658

MapMan bin: Protein biosynthesis > organelle machinery > mitochondrial ribosome > large ribosomal subunit proteome > component mtRPL28
Identifier: 17.7.1.1.25
Parent bin: Protein biosynthesis > organelle machinery > mitochondrial ribosome > large ribosomal subunit proteome
